# C5-Branched dibasic acid metabolism - Neopusillimonas aestuarii
KEGG pathway pud00660
Organism: Neopusillimonas aestuarii (Prokaryotes > Bacteria > Betaproteobacteria > Neopusillimonas)
Derived from the reference map by orthology, which does not show that the pathway is active here.
Only part of this genome's gene assignments is listed here.
Class: Metabolism > Carbohydrate metabolism

## Isoleucine biosynthesis, pyruvate => 2-oxobutanoate (module M00535, partly present)
(1) Pyruvate => (R)-2-Methylmalate. Reaction R07399.
(2) (R)-2-Methylmalate <=> 2-Methylmaleate. (R)-2-Methylmalate <=> 2-Methylmaleate + H2O (R03896, EC 4.2.1.35). Catalysed by 3-isopropylmalate/(R)-2-methylmalate dehydratase large subunit: leuC (G9Q38_10185); 3-isopropylmalate/(R)-2-methylmalate dehydratase small subunit: leuD (G9Q38_10190).
(3) 2-Methylmaleate <=> D-erythro-3-Methylmalate. 2-Methylmaleate + H2O <=> D-erythro-3-Methylmalate (R03898, EC 4.2.1.35). Catalysed by 3-isopropylmalate/(R)-2-methylmalate dehydratase large subunit: leuC; 3-isopropylmalate/(R)-2-methylmalate dehydratase small subunit: leuD.
(4) D-erythro-3-Methylmalate <=> 2-Oxobutanoate. 2-Oxobutanoate + CO2 + NADH + H+ <=> D-erythro-3-Methylmalate + NAD+ (R00994, EC 1.1.1.85). Catalysed by 3-isopropylmalate dehydrogenase: leuB (G9Q38_10195).

## Further reactions
Pyruvate => Parapyruvate. Parapyruvate <=> 2 Pyruvate (R00008, EC 4.1.3.17). Catalysed by 4-hydroxy-4-methyl-2-oxoglutarate aldolase: ligK (G9Q38_04090).
Pyruvate => (S)-2-Acetolactate. (S)-2-Acetolactate + CO2 <=> 2 Pyruvate (R00226, EC 2.2.1.6). Catalysed by acetolactate synthase I/II/III large subunit: G9Q38_05795, G9Q38_07555, G9Q38_11190, G9Q38_14740; acetolactate synthase I/III small subunit: ilvN (G9Q38_07560).
Itaconate <=> Itaconyl-CoA. ATP + Itaconate + CoA <=> ADP + Orthophosphate + Itaconyl-CoA (R02404, EC 6.2.1.5). Catalysed by succinyl-CoA synthetase alpha subunit: sucD (G9Q38_11900); succinyl-CoA synthetase beta subunit: sucC (G9Q38_11905).
(3S)-Citramalyl-CoA <=> Pyruvate. (3S)-Citramalyl-CoA <=> Acetyl-CoA + Pyruvate (R00237, EC 4.1.3.25). Catalysed by (S)-citramalyl-CoA lyase: G9Q38_09320.
